1848904.3 (emmamglass/ProbioticsAndWomensHealth): Streptomycin biosynthesis
Organism: Capnocytophaga stomatis
6 reactions and 7 genes.
The model file names no subsystems; reactions are grouped by the subsystem or pathway that their identifiers have in BiGG, VMH, KEGG or MetaCyc, so a group may be only a fragment of its pathway.
Identifiers like csto:CGC58_04595 are KEGG genes, often of other species, which seem to stand in for this genome's matching genes.

reaction | equation | compartment | EC | gene rule | PMID
rxn33715_c: Dttp:Alpha-D-Glucose-1-Phosphate Thymidylyltransferase | Glucose-1-phosphate + TTP ⇌ PPi + dTDPglucose | cytosol | 2.7.7.24 | csto:CGC58_04595 | -
rxn33182_c: Dtdp-Glucose 4,6-Dehydratase | dTDPglucose → H2O + dTDP-4-oxo-6-deoxy-D-glucose | cytosol | 4.2.1.46 | csto:CGC58_04620 | -
rxn02000_c: dTDP-4-dehydro-6-deoxy-D-glucose 3,5-epimerase | dTDP-4-oxo-6-deoxy-D-glucose ⇌ dTDP-4-oxo-L-rhamnose | cytosol | 5.1.3.13 | csto:CGC58_04605 | -
rxn32259_c: Dtdp-4-Dehydrorhamnose Reductase | dTDP-4-oxo-L-rhamnose + NADPH + H+ ⇌ dTDP-rhamnose + NADP | cytosol | 1.1.1.133 | csto:CGC58_04610 | -
rxn00879_c: myo-Inositol:NAD+ 2-oxidoreductase | L-Inositol + NAD ⇌ 2-Inosose + NADH + H+ | cytosol | 1.1.1.18 | pet:PEIBARAKI_5941 or vte:BHY08_01340 | -
rxn34232_c: Hexokinase | ATP + D-Glucose ⇌ ADP + H+ + D-glucose-6-phosphate | cytosol | 2.7.1.1, 2.7.1.2 | myl:C3E77_01360 | -